Organism: Plasmodium gallinaceum. Proteins placed by automatic annotation (unreviewed entries).

Sub-pathway: protein N(6)-(lipoyl)lysine from octanoyl-[acyl-carrier-protein]
Step 2 of 2: lipoyl synthase (EC 2.8.1.8). Genes: LipA (PGAL8A_00255700, A0A1J1GV25)
  [[Fe-S] cluster scaffold protein carrying a second [4Fe-4S](2+) cluster] + N(6)-octanoyl-L-lysyl-[protein] + 2 oxidized [2Fe-2S]-[ferredoxin] + 2 S-adenosyl-L-methionine + 4 H(+) = [[Fe-S] cluster scaffold protein] + N(6)-[(R)-dihydrolipoyl]-L-lysyl-[protein] + 4 Fe(3+) + 2 hydrogen sulfide + 2 5'-deoxyadenosine + 2 L-methionine + 2 reduced [2Fe-2S]-[ferredoxin] [RHEA:16585]

Pathway: protein lipoylation via endogenous pathway (protein modification) in Plasmodium gallinaceum.
